sulfate activation for sulfonation

Organism: Brachypodium distachyon
Source: BrachypodiumCyc table of 20230103 (computationally predicted pathway/genome database)

Identifier: PWY-5340
Synonyms: sulfation pathway
Pathway class: Sulfur Compound Metabolism; Metabolite Activation
Evidence in the reference record: experimental

Summary (from the reference record of this pathway):
General Background The sulfonation of biological compounds (sulfoconjugation) is a fundamental metabolic process, in which a sulfate group is added to an oxygen moiety to form a sulfate ester bond. The sulfonation of biomolecules occurs widely and results in a dramatic change in the physicochemical property of the sulfonated compounds. Sulfonated macromolecules such as a glycosaminoglycan, heparin or a glucosinolate are involved in many important processes, such as cell adhesion, hemostasis, the viscoelastic properties of connective tissue, and plant defense mechanisms. The sulfonation of tyrosine residues has been established as a post-translational modification for many secretory and membrane proteins (see MONOMER-12487) and sulfated versions of lipids such as sphingolipids and galactoglycerolipids are found in the brain, peripheral nerves, and reproductive tissues of mammals. In addition, sulfoconjugation is important in the biotransformation of many low molecular weight compounds such as neurotransmitters and hormones, including catecholamines, iodothyronines, and steroids, and in the production of plant secondary metabolites, such as glucosinolates. Another role for sulfonation is the detoxification and removal of drugs and xenobiotics compounds [PMID 9668121]. About This Pathway In the course of sulfonation, inorganic sulfate must be activated prior to being transferred to an acceptor molecule [PMID 13851709]. In many organisms, including plants and mammals, 3'-phosphoadenylyl-sulfate (PAPS) is used as the universal sulfonate donor for all sulfotransferase reactions [PMID 13575436, 6107250]. The activation of inorganic sulfate to form PAPS is achieved by the concerted action of two enzymes. The first step is catalyzed by CPLX0-7428 (also known as ATP-sulfurylase) and involves the reaction of inorganic sulfate with ATP to form adenosine 5'-phosphosulfate (APS) and inorganic pyrophosphate (PPi). This enzyme has an unfavorable equilibrium (Keq ~ 10^-7 M) in the direction of APS formation, and it has been postulated that the reaction is driven by the hydrolysis of PPi by a ubiquitous inorganic pyrophosphatase [PMID 2821345]. In Escherichia coli K12 it was found that the enzymes couples the formation of APS to hydrolysis of GTP [PMID 8117661]. The second step is catalyzed by CPLX0-7428 and involves the reaction of APS with ATP to form PAPS and ADP. It should be mentioned that in plants most of the APS is used for biosynthesis of L-cysteine and L-methionine via the further reduction of APS to sulfide (see sulfate reduction II (assimilatory)). In mammals, however, all of the APS is converted to PAPS and used for sulfonation. In bacteria, fungi, yeast and plants the two enzymes are found as separate polypeptide chains. In mammals the enzymes are physically linked on a single bifunctional protein [PMID 8180221]. For an extensive list of sulfonation reactions using 3'-phosphoadenylyl-sulfate, please look at that compound's page.

Reactions in order:
1. H+ + sulfate + ATP => adenosine 5'-phosphosulfate + diphosphate (EC 2.7.7.4; SULFATE-ADENYLYLTRANS-RXN)
   enzyme: sulfate adenylyltransferase, encoded by Bradi1g09030, Bradi5g01950
2. adenosine 5'-phosphosulfate + ATP => H+ + 3'-phosphoadenylyl-sulfate + ADP (EC 2.7.1.25; ADENYLYLSULFKIN-RXN)
   enzyme: adenylyl-sulfate kinase, encoded by Bradi1g23940, Bradi1g71030, Bradi4g12620

Genes (5): Bradi1g09030, Bradi5g01950, Bradi1g23940, Bradi1g71030, Bradi4g12620
